# Protein modification > phosphorylation > TKL protein kinase superfamily > LRR-VIII protein kinase families > protein kinase (LRR-VIII-1)

Organism: Fragaria vesca
Source: MapMan bin assignment (PLAZA 5.0)

Genes assigned to this bin (11):
FvH4_3g23870, FvH4_3g23881, FvH4_3g23890, FvH4_3g40880, FvH4_5g27161, FvH4_5g27170, FvH4_6g08970, FvH4_6g09001, FvH4_6g09020, FvH4_6g09451, FvH4_6g09470

Identifier: 18.4.1.8.1
Parent bin: Protein modification > phosphorylation > TKL protein kinase superfamily > LRR-VIII protein kinase families
